AMP biosynthesis via de novo pathway in Bacillus smithii 7_3_47FAA

Class: Purine metabolism. Proteins placed by automatic annotation (unreviewed entries).

Sub-pathway: AMP from IMP
Step 1 of 2: adenylosuccinate synthase (EC 6.3.4.4). Genes: purA (HMPREF1015_01864, G9QJI1)
  IMP + L-aspartate + GTP = N(6)-(1,2-dicarboxyethyl)-AMP + GDP + phosphate + 2 H(+) [RHEA:15753]
Step 2 of 2: adenylosuccinate lyase (EC 4.3.2.2). Genes: HMPREF1015_02457 (G9QL47)
  N(6)-(1,2-dicarboxyethyl)-AMP = fumarate + AMP [RHEA:16853]
  (2S)-2-[5-amino-1-(5-phospho-beta-D-ribosyl)imidazole-4-carboxamido]succinate = 5-amino-1-(5-phospho-beta-D-ribosyl)imidazole-4-carboxamide + fumarate [RHEA:23920]
